A KEGG organism pathway
Organism: Litorilituus sediminis (Prokaryotes > Bacteria > other Gammaproteobacteria > Litorilituus)
The steps and any description are KEGG's general ones. This genome's genes are matched to them by orthology.

## Reactions
- Succinate semialdehyde => Succinate. Succinate semialdehyde + NAD+ + H2O <=> Succinate + NADH + H+ (R00713, EC 1.2.1.16). Catalysed by succinate-semialdehyde dehydrogenase / glutarate-semialdehyde dehydrogenase: EMK97_08875.
- Succinate semialdehyde => Succinate. Succinate semialdehyde + NADP+ + H2O <=> Succinate + NADPH + H+ (R00714, EC 1.2.1.16, 1.2.1.79). Catalysed by succinate-semialdehyde dehydrogenase / glutarate-semialdehyde dehydrogenase: EMK97_08875.
- L-Glutamate <=> Ammonia + 2-Oxoglutarate. L-Glutamate + NAD+ + H2O <=> 2-Oxoglutarate + Ammonia + NADH + H+ (R00243, EC 1.4.1.2). Catalysed by glutamate dehydrogenase: EMK97_02510.
- L-Glutamate <=> Ammonia + 2-Oxoglutarate. L-Glutamate + NADP+ + H2O <=> 2-Oxoglutarate + Ammonia + NADPH + H+ (R00248, EC 1.4.1.13). Catalysed by glutamate synthase (NADPH) large chain: EMK97_15180; glutamate synthase (NADPH) small chain: EMK97_15175.
- L-Glutamine + 2-Oxoglutarate => L-Glutamate. 2 L-Glutamate + NADP+ <=> L-Glutamine + 2-Oxoglutarate + NADPH + H+ (R00114, EC 1.4.1.13). Catalysed by glutamate synthase (NADPH) large chain: EMK97_15180; glutamate synthase (NADPH) small chain: EMK97_15175.
- L-Glutamate => L-Glutamine. ATP + L-Glutamate + Ammonia <=> ADP + Orthophosphate + L-Glutamine (R00253, EC 6.3.1.2). Catalysed by glutamine synthetase: EMK97_09765.
- L-Glutamine => Ammonia + L-Glutamate. L-Glutamine + H2O <=> L-Glutamate + Ammonia (R00256, EC 3.5.1.2, 6.3.5.5). Catalysed by glutaminase: EMK97_12685; carbamoyl-phosphate synthase large subunit: EMK97_00195; carbamoyl-phosphate synthase small subunit: EMK97_00190.
- L-Glutamine => Carbamoyl phosphate. 2 ATP + L-Glutamine + HCO3- + H2O <=> 2 ADP + Orthophosphate + L-Glutamate + Carbamoyl phosphate (R00575, EC 6.3.5.5). Catalysed by carbamoyl-phosphate synthase large subunit: EMK97_00195; carbamoyl-phosphate synthase small subunit: EMK97_00190.
- L-Glutamine => D-Glucosamine 6-phosphate. L-Glutamine + D-Fructose 6-phosphate <=> L-Glutamate + D-Glucosamine 6-phosphate (R00768, EC 2.6.1.16). Catalysed by glutamine---fructose-6-phosphate transaminase (isomerizing): glmS (EMK97_11265).
- L-Glutamine => 5-Phosphoribosylamine. 5-Phosphoribosylamine + Diphosphate + L-Glutamate <=> L-Glutamine + 5-Phospho-alpha-D-ribose 1-diphosphate + H2O (R01072, EC 2.4.2.14). Catalysed by amidophosphoribosyltransferase: EMK97_17575.
- (S)-1-Pyrroline-5-carboxylate <=> L-Glutamate. (S)-1-Pyrroline-5-carboxylate + NAD+ + 2 H2O <=> L-Glutamate + NADH + H+ (R00707, EC 1.2.1.88). Catalysed by RHH-type transcriptional regulator, proline utilization regulon repressor / proline dehydrogenase / delta 1-pyrroline-5-carboxylate dehydrogenase: putA (EMK97_14945).
- (S)-1-Pyrroline-5-carboxylate <=> L-Glutamate. (S)-1-Pyrroline-5-carboxylate + NADP+ + 2 H2O <=> L-Glutamate + NADPH + H+ (R00708, EC 1.2.1.88). Catalysed by RHH-type transcriptional regulator, proline utilization regulon repressor / proline dehydrogenase / delta 1-pyrroline-5-carboxylate dehydrogenase: putA.
- L-Alanine <=> Pyruvate. L-Alanine + 2-Oxoglutarate <=> Pyruvate + L-Glutamate (R00258, EC 2.6.1.2). Catalysed by alanine-synthesizing transaminase: EMK97_03575.
- Pyruvate => L-Alanine. L-Alanine + NAD+ + H2O <=> Pyruvate + Ammonia + NADH + H+ (R00396, EC 1.4.1.1). Catalysed by alanine dehydrogenase: ald (EMK97_02375).
- L-Alanine => Pyruvate. L-Alanine + Glyoxylate <=> Pyruvate + Glycine (R00369, EC 2.6.1.44). Catalysed by alanine-glyoxylate transaminase / serine-glyoxylate transaminase / serine-pyruvate transaminase: EMK97_04085.
- L-Aspartate <=> Oxaloacetate. L-Aspartate + 2-Oxoglutarate <=> Oxaloacetate + L-Glutamate (R00355, EC 2.6.1.1). Catalysed by aspartate aminotransferase: EMK97_11920.
- L-Aspartate => Oxaloacetate. L-Aspartate + H2O + Oxygen <=> Oxaloacetate + Ammonia + Hydrogen peroxide (R00357, EC 1.4.3.16). Catalysed by L-aspartate oxidase: EMK97_15825.
- L-Asparagine => L-Aspartate. L-Asparagine + H2O <=> L-Aspartate + Ammonia (R00485, EC 3.5.1.1). Catalysed by L-asparaginase: EMK97_02290; L-asparaginase / beta-aspartyl-peptidase: EMK97_09915.
- L-Aspartate => Fumarate. L-Aspartate <=> Fumarate + Ammonia (R00490, EC 4.3.1.1). Catalysed by aspartate ammonia-lyase: EMK97_11975.
- L-Aspartate <=> L-Asparagine. ATP + L-Aspartate + L-Glutamine + H2O <=> AMP + Diphosphate + L-Asparagine + L-Glutamate (R00578, EC 6.3.5.4). Catalysed by asparagine synthase (glutamine-hydrolysing): EMK97_02490, EMK97_11730.
- L-Aspartate => N6-(1,2-Dicarboxyethyl)-AMP. GTP + IMP + L-Aspartate <=> GDP + Orthophosphate + N6-(1,2-Dicarboxyethyl)-AMP (R01135, EC 6.3.4.4). Catalysed by adenylosuccinate synthase: EMK97_12875.
- N6-(1,2-Dicarboxyethyl)-AMP => Fumarate. N6-(1,2-Dicarboxyethyl)-AMP <=> Fumarate + AMP (R01083, EC 4.3.2.2). Catalysed by adenylosuccinate lyase: EMK97_00930.
- L-Aspartate => N-Carbamoyl-L-aspartate. Carbamoyl phosphate + L-Aspartate <=> Orthophosphate + N-Carbamoyl-L-aspartate (R01397, EC 2.1.3.2). Catalysed by aspartate carbamoyltransferase catalytic subunit: EMK97_13030.
- L-Aspartate => N-(L-Arginino)succinate. ATP + L-Citrulline + L-Aspartate <=> AMP + Diphosphate + N-(L-Arginino)succinate (R01954, EC 6.3.4.5). Catalysed by argininosuccinate synthase: EMK97_09185.
- N-(L-Arginino)succinate => Fumarate. N-(L-Arginino)succinate <=> Fumarate + L-Arginine (R01086, EC 4.3.2.1). Catalysed by argininosuccinate lyase / amino-acid N-acetyltransferase: EMK97_09180.

## Compounds on the reference map, across all species
Ammonia; Pyruvate; L-Glutamate; 2-Oxoglutarate; Oxaloacetate; L-Alanine; Succinate; L-Aspartate; L-Glutamine; Fumarate; L-Asparagine; Citrate; Carbamoyl phosphate; Succinate semialdehyde; 4-Aminobutanoate; D-Glucosamine 6-phosphate; D-Aspartate; N-Carbamoyl-L-aspartate; 2-Oxoglutaramate; N-Acetyl-L-aspartate; 2-Oxosuccinamate; 5-Phosphoribosylamine; N-(L-Arginino)succinate; N6-(1,2-Dicarboxyethyl)-AMP; (S)-1-Pyrroline-5-carboxylate; N-Acetylaspartylglutamate; beta-Citryl-L-glutamate; N-Acetylaspartylglutamylglutamate

This pathway is Alanine, aspartate and glutamate metabolism - Litorilituus sediminis.
KEGG pathway lsd00250
Class: Metabolism > Amino acid metabolism

## Related pathways
- Glycolysis / Gluconeogenesis; Citrate cycle (TCA cycle); Arginine biosynthesis; Purine metabolism; Pyrimidine metabolism; Glycine, serine and threonine metabolism; Monobactam biosynthesis; Lysine biosynthesis; Arginine and proline metabolism; Histidine metabolism; beta-Alanine metabolism; Cyanoamino acid metabolism; D-Amino acid metabolism; Glutathione metabolism; Amino sugar and nucleotide sugar metabolism; Pyruvate metabolism; Glyoxylate and dicarboxylate metabolism; Butanoate metabolism; C5-Branched dibasic acid metabolism; Nicotinate and nicotinamide metabolism; Pantothenate and CoA biosynthesis; Porphyrin metabolism; Nitrogen metabolism
